Gut microbiome atlas model msp_0967: Porphyrin and chlorophyll metabolism
Organism: unclassified Sutterella (metagenomic species pangenome msp_0967)
13 reactions.
The model file names no subsystems; reactions are grouped by the subsystem or pathway that their identifiers have in BiGG, VMH, KEGG or MetaCyc, so a group may be only a fragment of its pathway.

reaction | equation | compartment | EC | gene rule | PMID
5-Aminolevulinate hydro-lyase(adding 5-aminolevulinate and | 2 5-Aminolevulinate => 2 H2O + H+ + Porphobilinogen | cytosol | 4.2.1.24 | - | -
Porphobilinogen ammonia-lyase (polymerizing) | H2O + 4 Porphobilinogen => 4 NH3 + Hydroxymethylbilane | cytosol | 2.5.1.61, 4.3.1.8 | - | -
Hydroxymethylbilane hydro-lyase(cyclizing) | Hydroxymethylbilane <=> H2O + UroporphyrinogenIII | cytosol | 4.2.1.75 | - | -
S-Adenosyl-L-methionine:uroporphyrin-III C-methyltransferase | 2 S-Adenosyl-L-methionine + UroporphyrinogenIII <=> 2 S-Adenosyl-homocysteine + 2 H+ + Precorrin 2 | cytosol | 2.1.1.107 | - | -
S-adenosyl-L-methionine:precorrin-4 C11 methyltransferase | S-Adenosyl-L-methionine + Precorrin 4 <=> S-Adenosyl-homocysteine + H+ + Precorrin 5 | cytosol | 2.1.1.133 | - | -
cobalt-precorrin-4 methyltransferase | S-Adenosyl-L-methionine + Cobalt-precorrin 4 <=> S-Adenosyl-homocysteine + Cobalt-precorrin 5 | cytosol | 2.1.1.133 | - | -
Uroporphyrinogen-III carboxy-lyase | 4 H+ + UroporphyrinogenIII <=> 4 CO2 + CoproporphyrinogenIII | cytosol | 4.1.1.37 | - | -
coproporphyrinogen-III:S-adenosyl-L-methionine | 2 S-Adenosyl-L-methionine + CoproporphyrinogenIII <=> 2 CO2 + 2 L-Methionine + ProtoporphyrinogenIX + 2 5'-Deoxyadenosine | cytosol | 1.3.99.22 | - | -
Protoporphyrin ferro-lyase | Protoporphyrin + Fe2+ => Heme + 2 H+ | cytosol | 4.99.1.1 | - | -
(S)-4-Amino-5-oxopentanoate 4,5-aminomutase | 5-Aminolevulinate <=> L-Glutamate1-semialdehyde | cytosol | 5.4.3.8 | - | -
L-glutamate-semialdehyde: NADP+ | NADPH + H+ + L-Glutamyl-tRNA-Glu <=> NADP + L-Glutamate1-semialdehyde + tRNA-Glu | cytosol | 1.2.1.70 | - | -
L-Glutamate:tRNA(Glu) ligase (AMP-forming) | ATP + L-Glutamate + H+ + tRNA-Glu => PPi + AMP + L-Glutamyl-tRNA-Glu | cytosol | 6.1.1.17, 6.1.1.24 | - | -
Uroporphyrinogen I carboxy-lyase | 4 H+ + UroporphyrinogenI <=> 4 CO2 + CoproporphyrinogenI | cytosol | 4.1.1.37 | - | -